Organism: Ewingella americana. Proteins placed by automatic annotation (unreviewed entries).

Sub-pathway: 1-deoxy-D-xylulose 5-phosphate from D-glyceraldehyde 3-phosphate and pyruvate
Step 1 of 1: 1-deoxy-D-xylulose-5-phosphate synthase (EC 2.2.1.7). Genes: dxs (EAH77_05050, A0A502GS02)
  D-glyceraldehyde 3-phosphate + pyruvate + H(+) = 1-deoxy-D-xylulose 5-phosphate + CO2 [RHEA:12605]

Pathway: 1-deoxy-D-xylulose 5-phosphate biosynthesis (metabolic intermediate biosynthesis) in Ewingella americana.
